L-cysteine biosynthesis in Streptomyces calidiresistens

Class: Amino-acid biosynthesis. Proteins placed by automatic annotation (unreviewed entries).

Sub-pathway: L-cysteine from L-homocysteine and L-serine
Step 1 of 2: cystathionine beta-synthase (EC 4.2.1.22). Genes: FOE67_20525 (A0A7W3XY64)
  L-homocysteine + L-serine = L,L-cystathionine + H2O [RHEA:10112]
